Pathway: Nitrotoluene degradation - Acinetobacter thermotolerans
KEGG pathway atv00633
Organism: Acinetobacter thermotolerans (Prokaryotes > Bacteria > other Gammaproteobacteria > Acinetobacter)
Projected from a reference pathway through KEGG orthologs, so not all of it need apply to this organism.
Only part of this genome's gene assignments is listed here.
Class: Metabolism > Xenobiotics biodegradation and metabolism

Reactions:
Trinitrotoluene => 4-Hydroxylamino-2,6-dinitrotoluene. Trinitrotoluene + 2 NADPH + 2 H+ <=> 4-Hydroxylamino-2,6-dinitrotoluene + 2 NADP+ + H2O (R08014, EC 1.-.-.-). Catalysed by nitroreductase / dihydropteridine reductase: nfsB (ABEF79_09185).
Trinitrotoluene => 4-Hydroxylamino-2,6-dinitrotoluene. Trinitrotoluene + 2 NADH + 2 H+ <=> 4-Hydroxylamino-2,6-dinitrotoluene + 2 NAD+ + H2O (R08017, EC 1.-.-.-). Catalysed by nitroreductase / dihydropteridine reductase: nfsB.
Trinitrotoluene => 2-Hydroxylamino-4,6-dinitrotoluene. Trinitrotoluene + 2 NADH + 2 H+ <=> 2-Hydroxylamino-4,6-dinitrotoluene + 2 NAD+ + H2O (R08042, EC 1.-.-.-). Catalysed by nitroreductase / dihydropteridine reductase: nfsB.
